MapMan bin: RNA biosynthesis > RNA polymerase II-dependent transcription > transcription co-activation > MEDIATOR complex > regulatory kinase module > component MED13
Species: Durio zibethinus
Database: MapMan bin assignment (PLAZA 5.0)
Identifier: 15.3.4.4.4.2
Parent bin: RNA biosynthesis > RNA polymerase II-dependent transcription > transcription co-activation > MEDIATOR complex > regulatory kinase module

Genes assigned to this bin (1):
- Duzib128G0342
